Valine, leucine and isoleucine biosynthesis - Neodiprion fabricii
KEGG pathway nfb00290
Organism: Neodiprion fabricii (Eukaryotes > Animals > Insects > Hymenoptera)
Derived from the reference map by orthology, which does not show that the pathway is active here.
Class: Metabolism > Amino acid metabolism

## Reactions
- 3-Methyl-2-oxobutanoic acid => L-Valine. L-Valine + 2-Oxoglutarate <=> 3-Methyl-2-oxobutanoic acid + L-Glutamate (R01214, EC 2.6.1.42). Catalysed by branched-chain amino acid aminotransferase: Bcat (124185330).
- (S)-3-Methyl-2-oxopentanoic acid => L-Isoleucine. L-Isoleucine + 2-Oxoglutarate <=> (S)-3-Methyl-2-oxopentanoic acid + L-Glutamate (R02199, EC 2.6.1.42). Catalysed by branched-chain amino acid aminotransferase: Bcat.
- L-Threonine => 2-Oxobutanoate. L-Threonine <=> 2-Oxobutanoate + Ammonia (R00996, EC 4.3.1.19). Catalysed by threonine dehydratase: 124177638, 124178030, 124178695, 124179825, 124181562, 124181563.
- L-Leucine <=> 4-Methyl-2-oxopentanoate. L-Leucine + 2-Oxoglutarate <=> 4-Methyl-2-oxopentanoate + L-Glutamate (R01090, EC 2.6.1.42). Catalysed by branched-chain amino acid aminotransferase: Bcat.
